# Protein homeostasis > ubiquitin-proteasome system > membrane-associated protein degradation > ER-associated protein degradation (ERAD)

Organism: Sequoiadendron giganteum
Source: MapMan bin assignment (PLAZA 5.0)

Protein homeostasis > ubiquitin-proteasome system > membrane-associated protein degradation > ER-associated protein degradation (ERAD) > HRD1 E3 ubiquitin ligase complex (10):
SEGI_12924, SEGI_15145, SEGI_15748, SEGI_16571, SEGI_18353, SEGI_23735, SEGI_36543, SEGI_37709, SEGI_38105, SEGI_38141

Protein homeostasis > ubiquitin-proteasome system > membrane-associated protein degradation > ER-associated protein degradation (ERAD) > substrate extraction (3):
SEGI_00472, SEGI_12584, SEGI_36886

Protein homeostasis > ubiquitin-proteasome system > membrane-associated protein degradation > ER-associated protein degradation (ERAD) > substrate processing (5):
SEGI_07035, SEGI_17604, SEGI_13679, SEGI_27412, SEGI_13711

Protein homeostasis > ubiquitin-proteasome system > membrane-associated protein degradation > ER-associated protein degradation (ERAD) > delivery to proteasome (2):
SEGI_09049 SEGI_13419

Identifier: 19.2.4.2
Parent bin: Protein homeostasis > ubiquitin-proteasome system > membrane-associated protein degradation
Child terms with annotated genes: Protein homeostasis > ubiquitin-proteasome system > membrane-associated protein degradation > ER-associated protein degradation (ERAD) > HRD1 E3 ubiquitin ligase complex (10); Protein homeostasis > ubiquitin-proteasome system > membrane-associated protein degradation > ER-associated protein degradation (ERAD) > substrate extraction (3); Protein homeostasis > ubiquitin-proteasome system > membrane-associated protein degradation > ER-associated protein degradation (ERAD) > substrate processing (5); Protein homeostasis > ubiquitin-proteasome system > membrane-associated protein degradation > ER-associated protein degradation (ERAD) > delivery to proteasome (2)
